Ascorbate and aldarate metabolism - Streptomyces cadmiisoli
KEGG pathway scad00053
Organism: Streptomyces cadmiisoli (Prokaryotes > Bacteria > Actinomycetota > Streptomyces)
Projected from a reference pathway through KEGG orthologs, so not all of it need apply to this organism.
Class: Metabolism > Carbohydrate metabolism

## Reactions
* UDP-glucose => UDP-glucuronate. UDP-glucose + H2O + 2 NAD+ <=> UDP-glucuronate + 2 NADH + 2 H+ (R00286, EC 1.1.1.22). Catalysed by UDPglucose 6-dehydrogenase: DN051_23385.
* Ascorbate => L-Ascorbate 6-phosphate. Protein N(pi)-phospho-L-histidine + Ascorbate <=> Protein histidine + L-Ascorbate 6-phosphate (R07671, EC 2.7.1.194). Catalysed by ascorbate PTS system EIIA or EIIAB component: DN051_36565; ascorbate PTS system EIIC component: DN051_36570.
* L-Galactose => L-Galactono-1,4-lactone. L-Galactose + NAD+ <=> L-Galactono-1,4-lactone + NADH + H+ (R07675, EC 1.1.1.122). Catalysed by D-threo-aldose 1-dehydrogenase: DN051_03815, DN051_06965, DN051_34965, DN051_38575.
* D-Glucuronolactone <=> D-Glucarate. D-Glucuronolactone + NAD+ + 2 H2O <=> D-Glucarate + NADH + H+ (R02957, EC 1.2.1.3). Catalysed by aldehyde dehydrogenase (NAD+): DN051_15850, DN051_18250, DN051_26795, DN051_30085, DN051_36510.
* D-Glucarate <=> 5-Dehydro-4-deoxy-D-glucarate. D-Glucarate <=> 5-Dehydro-4-deoxy-D-glucarate + H2O (R02752, EC 4.2.1.40). Catalysed by glucarate dehydratase: DN051_02170, DN051_25810, DN051_38760.
* 5-Dehydro-4-deoxy-D-glucarate <=> 2,5-Dioxopentanoate. 5-Dehydro-4-deoxy-D-glucarate <=> 2,5-Dioxopentanoate + H2O + CO2 (R02279, EC 4.2.1.41). Catalysed by 5-dehydro-4-deoxyglucarate dehydratase: DN051_25805, DN051_29075, DN051_38770.
* 2,5-Dioxopentanoate <=> 2-Oxoglutarate. 2,5-Dioxopentanoate + NADP+ + H2O <=> 2-Oxoglutarate + NADPH + H+ (R00264, EC 1.2.1.3). Catalysed by aldehyde dehydrogenase (NAD+): DN051_15850, DN051_18250, DN051_26795, DN051_30085, DN051_36510.
* D-Glucarate <=> 2-Dehydro-3-deoxy-D-glucarate. D-Glucarate <=> 2-Dehydro-3-deoxy-D-glucarate + H2O (R08056, EC 4.2.1.40). Catalysed by glucarate dehydratase: DN051_02170, DN051_25810, DN051_38760.
* D-Galacturonate => D-Galactaro-1,5-lactone. D-Galacturonate + NAD+ <=> D-Galactaro-1,5-lactone + NADH + H+ (R10841, EC 1.1.1.203). Catalysed by uronate dehydrogenase: DN051_29070.
